A KEGG organism pathway
Organism: Vreelandella sulfidaeris (Prokaryotes > Bacteria > other Gammaproteobacteria > Vreelandella)
Derived from the reference map by orthology, which does not show that the pathway is active here.

Genes:
HSBAA_06480: hypothetical protein [K07462; EC 3.1.-.-]
HSBAA_PA_2800: hypothetical protein [K03111]
ssb (HSBAA_02390): single-stranded DNA-binding protein [K03111]
HSBAA_26080: hypothetical protein [K03584]
recA (HSBAA_10630): protein RecA [K03553]
HSBAA_32020: hypothetical protein [K03550]
HSBAA_32050: hypothetical protein [K03551; EC 5.6.2.4]
ruvC (HSBAA_32000): crossover junction endodeoxyribonuclease RuvC [K01159; EC 3.1.21.10]
HSBAA_65950: hypothetical protein [K03655; EC 5.6.2.4]
HSBAA_07550: hypothetical protein [K02337; EC 2.7.7.7]
HSBAA_00050: hypothetical protein [K02338; EC 2.7.7.7]
HSBAA_41570: hypothetical protein [K02343; EC 2.7.7.7]
holB (HSBAA_25450): DNA polymerase III subunit delta' [K02341; EC 2.7.7.7]
HSBAA_52530: hypothetical protein [K02342; EC 2.7.7.7]
HSBAA_49090: 3'-5' exonuclease [K02342; EC 2.7.7.7]
HSBAA_28380: hypothetical protein [K02342; EC 2.7.7.7]
HSBAA_34060: hypothetical protein [K02342; EC 2.7.7.7]
holC (HSBAA_08050): DNA polymerase III subunit chi [K02339; EC 2.7.7.7]
HSBAA_53400: hypothetical protein [K04066; EC 5.6.2.4]

Name of this pathway: Homologous recombination - Vreelandella sulfidaeris
KEGG pathway hsr03440
Class: Genetic Information Processing > Replication and repair
